XMP biosynthesis via de novo pathway in Moorella mulderi DSM 14980

Class: Purine metabolism. Proteins placed by automatic annotation (unreviewed entries).

Sub-pathway: XMP from IMP
Step 1 of 1: IMP dehydrogenase (EC 1.1.1.205). Genes: guaB_1 (MOMUL_26360, A0A151ATZ4)
  IMP + NAD(+) + H2O = XMP + NADH + H(+) [RHEA:11708]
